Ubiquinone biosynthesis in Tahibacter aquaticus

Class: Cofactor biosynthesis. Proteins placed by automatic annotation (unreviewed entries).

Member: 4-hydroxybenzoate polyprenyltransferase (EC 2.5.1.39). Genes: ubiA (DFR29_11170, A0A4R6YSI8)
  all-trans-octaprenyl diphosphate + 4-hydroxybenzoate = 4-hydroxy-3-(all-trans-octaprenyl)benzoate + diphosphate [RHEA:27782]
Member: 2-methoxy-6-polyprenyl-1,4-benzoquinol methylase (EC 2.1.1.201); demethylmenaquinone methyltransferase (EC 2.1.1.163). Genes: ubiE (DFR29_111221, A0A4R6YT65)
  a 2-methoxy-6-(all-trans-polyprenyl)benzene-1,4-diol + S-adenosyl-L-methionine = a 5-methoxy-2-methyl-3-(all-trans-polyprenyl)benzene-1,4-diol + S-adenosyl-L-homocysteine + H(+) [RHEA:28286]
  a 2-demethylmenaquinol + S-adenosyl-L-methionine = a menaquinol + S-adenosyl-L-homocysteine + H(+) [RHEA:42640]
Member: 3-demethylubiquinol 3-O-methyltransferase (EC 2.1.1.64); 2-polyprenyl-6-hydroxyphenol methylase (EC 2.1.1.222). Genes: ubiG (DFR29_112106, A0A4R6YRW8)
  a 3-demethylubiquinol + S-adenosyl-L-methionine = a ubiquinol + S-adenosyl-L-homocysteine + H(+) [RHEA:44380]
  a 3-(all-trans-polyprenyl)benzene-1,2-diol + S-adenosyl-L-methionine = a 2-methoxy-6-(all-trans-polyprenyl)phenol + S-adenosyl-L-homocysteine + H(+) [RHEA:31411]
Member: 3-demethoxyubiquinol 3-hydroxylase (EC 1.14.99.60). Genes: coq7 (DFR29_11510, A0A4R6YPK1)
  a 5-methoxy-2-methyl-3-(all-trans-polyprenyl)benzene-1,4-diol + AH2 + O2 = a 3-demethylubiquinol + A + H2O [RHEA:50908]
Other members. Genes: ubiV (DFR29_12072, A0A4R6YME1), ubiU (DFR29_12071, A0A4R6YMQ8), DFR29_115156 (A0A4R6YPP9), DFR29_115157 (A0A4R6YPQ7), ubiJ (DFR29_102250, A0A4R6Z720), ubiK (DFR29_102323, A0A4R6Z7A0), DFR29_102249 (A0A4R6Z7M1)
